Capsule polysaccharide biosynthesis in Vagococcus bubulae

Class: Capsule biogenesis. Proteins placed by automatic annotation (unreviewed entries).

Member: non-specific protein-tyrosine kinase (EC 2.7.10.2). Genes: CBF36_04470 (A0A429ZM98)
  L-tyrosyl-[protein] + ATP = O-phospho-L-tyrosyl-[protein] + ADP + H(+) [RHEA:10596]
